GMP biosynthesis in Massarina eburnea CBS 473.64

Class: Purine metabolism. Proteins placed by automatic annotation (unreviewed entries).

Sub-pathway: GMP from XMP (L-Gln route)
Step 1 of 1: GMP synthase (glutamine-hydrolyzing) (EC 6.3.5.2). Genes: P280DRAFT_465643 (A0A6A6SI36)
  XMP + L-glutamine + ATP + H2O = GMP + L-glutamate + AMP + diphosphate + 2 H(+) [RHEA:11680]
